XMP biosynthesis via de novo pathway in Thiemannella venezuelensis

Class: Purine metabolism. Proteins placed by automatic annotation (unreviewed entries).

Sub-pathway: XMP from IMP
Step 1 of 1: IMP dehydrogenase (EC 1.1.1.205). Genes: guaB (FHS22_003213, A0A841D110)
  IMP + NAD(+) + H2O = XMP + NADH + H(+) [RHEA:11708]
